Monobactam biosynthesis - Aquiluna sp. KACHI24
KEGG pathway aqk00261
Organism: Aquiluna sp. KACHI24 (Prokaryotes > Bacteria > Actinomycetota > Aquiluna)
The steps and any description are KEGG's general ones. This genome's genes are matched to them by orthology.
Only part of this genome's gene assignments is listed here.
Class: Metabolism > Biosynthesis of other secondary metabolites

[Reactions]
Pyruvate + L-Aspartate 4-semialdehyde => (2S,4S)-4-Hydroxy-2,3,4,5-tetrahydrodipicolinate. L-Aspartate 4-semialdehyde + Pyruvate <=> (2S,4S)-4-Hydroxy-2,3,4,5-tetrahydrodipicolinate + H2O (R10147, EC 4.3.3.7). Catalysed by 4-hydroxy-tetrahydrodipicolinate synthase: dapA (AKACHI_04410).
(2S,4S)-4-Hydroxy-2,3,4,5-tetrahydrodipicolinate => 2,3,4,5-Tetrahydrodipicolinate. 2,3,4,5-Tetrahydrodipicolinate + NAD+ + H2O <=> (2S,4S)-4-Hydroxy-2,3,4,5-tetrahydrodipicolinate + NADH + H+ (R04198, EC 1.17.1.8). Catalysed by 4-hydroxy-tetrahydrodipicolinate reductase: dapB (AKACHI_04350).
(2S,4S)-4-Hydroxy-2,3,4,5-tetrahydrodipicolinate => 2,3,4,5-Tetrahydrodipicolinate. 2,3,4,5-Tetrahydrodipicolinate + NADP+ + H2O <=> (2S,4S)-4-Hydroxy-2,3,4,5-tetrahydrodipicolinate + NADPH + H+ (R04199, EC 1.17.1.8). Catalysed by 4-hydroxy-tetrahydrodipicolinate reductase: dapB.

[Other genes on the map]
asd (AKACHI_10950): aspartate-semialdehyde dehydrogenase [K00133; EC 1.2.1.11]
